Organism: Lactuca sativa
Source: MapMan bin assignment (PLAZA 5.0)

Lipoate synthase (1):
Lsat_1_v5_gn_4_70261

Lipoyltransferase (2):
Lsat_1_v5_gn_6_49801, Lsat_1_v5_gn_4_122901

MapMan bin: Coenzyme metabolism > lipoic acid biosynthesis
Identifier: 7.15
Parent bin: Coenzyme metabolism
Child terms with annotated genes: Coenzyme metabolism > lipoic acid biosynthesis > lipoate synthase (1); Coenzyme metabolism > lipoic acid biosynthesis > lipoyltransferase (2)
